# Lipid metabolism > glycerolipid metabolism > diacylglycerol biosynthesis > phosphatidate phosphatase (LPP-alpha)

Organism: Beta vulgaris subsp. vulgaris
Source: MapMan bin assignment (MapMan store resource 534)

Genes assigned to this bin (3):
- bv4_080520_asfa
- bv6_143240_diry
- bv6_143230_kszc

Identifier: 5.2.2.1
Parent bin: Lipid metabolism > glycerolipid metabolism > diacylglycerol biosynthesis
